Phosphatidylglycerol biosynthesis in Adineta steineri

Class: Phospholipid metabolism. Proteins placed by automatic annotation (unreviewed entries).

Sub-pathway: phosphatidylglycerol from CDP-diacylglycerol
Step 1 of 2: CDP-diacylglycerol--glycerol-3-phosphate 1-phosphatidyltransferase (EC 2.7.8.5). Genes: QVE165_LOCUS49990 (A0A815Z662)
  a CDP-1,2-diacyl-sn-glycerol + sn-glycerol 3-phosphate = a 1,2-diacyl-sn-glycero-3-phospho-(1'-sn-glycero-3'-phosphate) + CMP + H(+) [RHEA:12593]
